One subsystem of AGORA2 Schlesneria paludicola DSM 18645, a genome-scale metabolic model of Schlesneria paludicola DSM 18645, version 2.01: 8 reactions and 15 genes.

1. acetyl-CoA C-acyltransferase (butanoyl-CoA) (r), EC 2.3.1.16
   Acetyl-CoA + Butanoyl-CoA <-> 3-Oxohexanoyl-CoA + CoA  (cytosol)
   Genes: (g.24393.CDS.5515 or g.24393.CDS.4505 or g.24393.CDS.2454) or (g.24393.CDS.2454 or g.24393.CDS.4505 or g.24393.CDS.5515)
   MetaNetX MNXR343

2. acetyl-CoA C-acyltransferase (hexanoyl-CoA) (r), EC 2.3.1.16
   Acetyl-CoA + Hexanoyl-CoA (n-C6:0CoA) <-> 3-Oxooctanoyl-CoA + CoA  (cytosol)
   Genes: g.24393.CDS.4505 or g.24393.CDS.5515 or g.24393.CDS.2454
   MetaNetX MNXR344

3. acetyl-CoA C-acyltransferase (octanoyl-CoA) (r), EC 2.3.1.16
   Acetyl-CoA + Octanoyl-CoA (n-C8:0CoA) <-> 3-Oxodecanoyl-CoA + CoA  (cytosol)
   Genes: g.24393.CDS.2454 or g.24393.CDS.5515 or g.24393.CDS.4505
   MetaNetX MNXR345

4. acetyl-CoA C-acyltransferase (decanoyl-CoA) (r), EC 2.3.1.16
   Acetyl-CoA + Decanoyl-CoA (n-C10:0CoA) <-> 3-Oxododecanoyl-CoA + CoA  (cytosol)
   Genes: g.24393.CDS.4505 or g.24393.CDS.5515 or g.24393.CDS.2454
   MetaNetX MNXR346

5. acetyl-CoA C-acyltransferase (dodecanoyl-CoA) (r), EC 2.3.1.16
   Acetyl-CoA + Dodecanoyl-CoA (n-C12:0CoA) <-> 3-Oxotetradecanoyl-CoA + CoA  (cytosol)
   Genes: g.24393.CDS.4505 or g.24393.CDS.5515 or g.24393.CDS.2454
   MetaNetX MNXR347

6. acetyl-CoA C-acyltransferase (tetradecanoyl-CoA) (r), EC 2.3.1.16
   Acetyl-CoA + Tetradecanoyl-CoA (n-C14:0CoA) <-> 3-oxopalmitoyl-CoA(4-) + CoA  (cytosol)
   Genes: g.24393.CDS.5515 or g.24393.CDS.4505 or g.24393.CDS.2454
   MetaNetX MNXR348

7. Acetyl Coenzyme A Acp Transacylase, EC 2.3.1.38
   acyl carrier protein + Acetyl-CoA <-> Acetyl-ACP + CoA  (cytosol)
   Genes: (g.24393.CDS.5809 or g.24393.CDS.7769 or g.24393.CDS.6310 or g.24393.CDS.6467 or g.24393.CDS.5155 or g.24393.CDS.5110 or g.24393.CDS.7555 or g.24393.CDS.7299) and (g.24393.CDS.7058 or g.24393.CDS.4839)
   MetaNetX MNXR35617

8. Malonyl Coenzyme A-Acp Transacylase, EC 2.3.1.85
   acyl carrier protein + Malonyl-CoA <-> CoA + Malonyl-[acyl-carrier protein]  (cytosol)
   Genes: g.24393.CDS.7391 or g.24393.CDS.6926
   MetaNetX MNXR35619

Subsystem: Fatty acid oxidation